# Carbohydrate metabolism > nucleotide sugar biosynthesis > UDP-D-glucuronic acid biosynthesis > myo-inositol oxidation pathway (MIOP) > D-glucuronic acid kinase

Organism: Elaeis guineensis
Source: MapMan bin assignment (PLAZA 5.0)

Genes assigned to this bin (3):
- p5.00_sc00003_p0114
- p5.00_sc03341_p0001
- p5.00_sc03341_p0002

Identifier: 3.13.3.2.2
Parent bin: Carbohydrate metabolism > nucleotide sugar biosynthesis > UDP-D-glucuronic acid biosynthesis > myo-inositol oxidation pathway (MIOP)
